Pentose phosphate pathway in Candidatus Profftella armatura DC

Genome GCF_000441555.1 (Betaproteobacteria); 1 of 8 orthologous groups present.

- RpiA, Ribose 5-phosphate isomerase A (COG0120; EC 5.3.1.6): SSDC_RS02165 (WP_020915546.1, 58 aa), SSDC_RS02170 (WP_020915547.1, 53 aa)
Not found in this genome: Zwf (COG0364), Pgl (COG0363), Gnd (COG0362), Rpe (COG0036), RpiB (COG0698), TktA (COG0021), TalB (COG0176)
